DNA damage response > base excision repair (BER) > oxoguanine DNA glycosylase (OGG1)
Digitaria exilis, MapMan bin assignment (PLAZA 5.0)

Identifier: 14.5.2
Parent bin: DNA damage response > base excision repair (BER)

Genes assigned to this bin (2):
- Dexi1A01G0016790
- Dexi1B01G0015740
